# Solute transport > primary active transport > P-type ATPase superfamily > P2 family

Organism: Physcomitrium patens
Source: MapMan bin assignment (PLAZA 5.0)

Solute transport > primary active transport > P-type ATPase superfamily > P2 family > P2A-type calcium cation-transporting ATPase (ECA) (7):
- LOC112276792 (sodium/potassium exporting P-type ATPase 1)
- LOC112286650 (calcium-transporting ATPase, endoplasmic reticulum-type)
- LOC112292432 (calcium-transporting ATPase 1, endoplasmic reticulum-type)
- LOC112282415 (calcium-transporting ATPase 1, endoplasmic reticulum-type)
- LOC112289016 (calcium-transporting ATPase 3, endoplasmic reticulum-type)
- LOC112288249 (calcium-transporting ATPase, endoplasmic reticulum-type)
- LOC112274895 (calcium-transporting ATPase 8, plasma membrane-type)

Solute transport > primary active transport > P-type ATPase superfamily > P2 family > P2B-type calcium cation-transporting ATPase (ACA) (5):
- LOC112295733 (calcium-transporting ATPase 8, plasma membrane-type)
- LOC112290364 (calcium-transporting ATPase 2, plasma membrane-type)
- Pp3c14_19110
- LOC112285702 (calcium-transporting ATPase 8, plasma membrane-type)
- LOC112274895 (calcium-transporting ATPase 8, plasma membrane-type)

Identifier: 24.1.2.2
Parent bin: Solute transport > primary active transport > P-type ATPase superfamily
Child terms with annotated genes: Solute transport > primary active transport > P-type ATPase superfamily > P2 family > P2A-type calcium cation-transporting ATPase (ECA) (7); Solute transport > primary active transport > P-type ATPase superfamily > P2 family > P2B-type calcium cation-transporting ATPase (ACA) (5)
